Akkermansia muciniphila EB-AMDK-6

Carbohydrate-active enzymes of this genome, by CAZy family (locus or protein name [GenBank protein]).
Taxonomy ID: 239935
Lineage: cellular organisms; Bacteria; Pseudomonadati; PVC group; Verrucomicrobiota; Verrucomicrobiia; Verrucomicrobiales; Akkermansiaceae; Akkermansia
Glycoside Hydrolases (GH) in 59 proteins; GlycosylTransferases (GT) in 51 proteins; Polysaccharide Lyases (PL) in 1 proteins; Carbohydrate Esterases (CE) in 4 proteins; Carbohydrate-Binding Modules (CBM) in 6 proteins

GH2 (6): DMI67_08085 [QHV52299.1]; DMI67_01940 [QHV50361.1]; DMI67_09605 [QHV51718.1]; DMI67_01930 [QHV50359.1]; DMI67_06865 [QHV51223.1]; DMI67_01935 [QHV50360.1]
GH3 (1): DMI67_04305 [QHV50776.1]
GH13 (3): DMI67_01815 [QHV50339.1]; DMI67_02430 [QHV50444.1]; DMI67_02750 [QHV50504.1]
GH16 (2): DMI67_04300 [QHV50775.1]; DMI67_09065 [QHV51623.1]
GH20 (11): DMI67_09905 [QHV51771.1]; DMI67_02770 [QHV50508.1]; DMI67_03770 [QHV50679.1]; DMI67_07230 [QHV52287.1]; DMI67_04560 [QHV50821.1]; DMI67_10765 [QHV51916.1]; DMI67_01950 [QHV50362.1]; DMI67_03310 [QHV50602.1]; DMI67_04470 [QHV50804.1]; DMI67_07370 [QHV51318.1]; DMI67_03775 [QHV52245.1]
GH27 (1): DMI67_11690 [QHV52081.1]
GH29 (4): DMI67_04770 [QHV50855.1]; DMI67_09755 [QHV51741.1]; DMI67_11650 [QHV52075.1]; DMI67_07345 [QHV51313.1]
GH31 (1): DMI67_03050 [QHV50559.1]
GH31+CBM32 (1): DMI67_10605 [QHV51891.1]
GH33 (2): DMI67_08530 [QHV51528.1]; DMI67_02880 [QHV50529.1]
GH35 (1): DMI67_09335 [QHV51672.1]
GH35+CBM32 (1): DMI67_02065 [QHV50382.1]
GH36 (3): DMI67_06180 [QHV51108.1]; DMI67_07970 [QHV51431.1]; DMI67_09820 [QHV51754.1]
GH43 (1): DMI67_08930 [QHV51600.1]
GH57 (1): DMI67_03040 [QHV50557.1]
GH63 (2): DMI67_00055 [QHV50020.1]; DMI67_12105 [QHV52151.1]
GH77 (1): DMI67_01730 [QHV50322.1]
GH84 (2): DMI67_05065 [QHV50902.1]; DMI67_07435 [QHV51331.1]
GH89 (2): DMI67_11890 [QHV52115.1]; DMI67_05105 [QHV50909.1]
GH95 (2): DMI67_06030 [QHV51079.1]; DMI67_11290 [QHV52012.1]
GH97 (1): DMI67_00680 (fragment) [QHV50135.1]
GH105 (1): DMI67_09875 [QHV51765.1]
GH109 (2): DMI67_04805 [QHV50861.1]; DMI67_10185 [QHV51819.1]
GH110 (1): DMI67_00930 [QHV50176.1]
GH115 (2): DMI67_01340 (fragment) [QHV50252.1]; DMI67_01335 (fragment) [QHV50251.1]
GH177 (1): DMI67_11840 [QHV52110.1]
GH181 (1): DMI67_01350 [QHV50253.1]
GT2 (17): DMI67_04190 [QHV50755.1]; DMI67_08610 [QHV51542.1]; DMI67_02505 [QHV50456.1]; DMI67_04235 [QHV50764.1]; DMI67_07880 [QHV51416.1]; DMI67_01525 [QHV50283.1]; DMI67_09245 [QHV51656.1]; DMI67_04170 [QHV50751.1]; DMI67_10285 [QHV51839.1]; DMI67_01520 [QHV50282.1]; DMI67_09260 [QHV51658.1]; DMI67_10310 [QHV51844.1]; DMI67_08605 [QHV51541.1]; DMI67_04180 [QHV50753.1]; DMI67_04250 [QHV50767.1]; DMI67_10975 [QHV51956.1]; DMI67_10295 [QHV51841.1]
GT4 (8): DMI67_11010 [QHV51962.1]; DMI67_04205 [QHV50758.1]; DMI67_04230 [QHV50763.1]; DMI67_07590 [QHV51360.1]; DMI67_03045 [QHV50558.1]; DMI67_09270 [QHV51660.1]; DMI67_04200 [QHV50757.1]; DMI67_04225 [QHV50762.1]
GT8 (3): DMI67_10275 [QHV51837.1]; DMI67_09240 [QHV51655.1]; DMI67_08615 [QHV51543.1]
GT9 (1): DMI67_09250 [QHV51657.1]
GT10 (1): DMI67_09275 [QHV51661.1]
GT11 (2): DMI67_11400 [QHV52028.1]; DMI67_10290 [QHV51840.1]
GT19 (1): DMI67_03975 [QHV50718.1]
GT26 (1): DMI67_09960 [QHV51778.1]
GT28 (2): DMI67_08740 (MurG) [QHV51565.1]; DMI67_10445 [QHV51866.1]
GT30 (1): DMI67_07755 [QHV51392.1]
GT32 (1): DMI67_11405 [QHV52029.1]
GT35 (1): DMI67_06290 [QHV51124.1]
GT51 (3): DMI67_04395 [QHV50790.1]; DMI67_12000 [QHV52134.1]; DMI67_05925 [QHV51059.1]
GT101 (1): DMI67_04185 [QHV50754.1]
GT119 (1): DMI67_08735 [QHV51564.1]
GTnc (7): DMI67_09285 [QHV51663.1]; DMI67_09105 [QHV51631.1]; DMI67_04210 [QHV50759.1]; DMI67_08630 [QHV51546.1]; DMI67_08635 [QHV51547.1]; DMI67_11005 [QHV51961.1]; DMI67_11395 [QHV52027.1]
PL38 (1): DMI67_09375 [QHV51677.1]
CE4 (1): DMI67_01120 [QHV50211.1]
CE9 (1): DMI67_10325 (NagA) [QHV51847.1]
CE11 (1): DMI67_03280 [QHV50596.1]
CE20 (1): DMI67_07650 [QHV51372.1]
CBM32+GH123 (1): DMI67_09510 [QHV51701.1]
CBM50 (1): DMI67_09590 [QHV51716.1]
CBM51+GH110 (1): DMI67_07785 [QHV51398.1]
CBMnc (1): DMI67_00790 [QHV50153.1]